# Cysteine and methionine metabolism - Miniopterus natalensis (Natal long-fingered bat)
KEGG pathway mna00270
Organism: Miniopterus natalensis (Natal long-fingered bat) (Eukaryotes > Animals > Mammals > Chiroptera)
Derived from the reference map by orthology, which does not show that the pathway is active here.
Class: Metabolism > Amino acid metabolism

[Methionine salvage pathway (module M00034, complete in this genome)]
1. L-Methionine => S-Adenosyl-L-methionine. Orthophosphate + Diphosphate + S-Adenosyl-L-methionine <=> ATP + L-Methionine + H2O (R00177, EC 2.5.1.6). Catalysed by S-adenosylmethionine synthetase: MAT1A (107523851), MAT2A (107528661), MAT2B (107537886).
2. S-Adenosyl-L-methionine => S-Adenosylmethioninamine. S-Adenosyl-L-methionine + H+ <=> S-Adenosylmethioninamine + CO2 (R00178, EC 4.1.1.50). Catalysed by S-adenosylmethionine decarboxylase: AMD1 (107540714).
3. S-Adenosylmethioninamine => 5'-Methylthioadenosine. S-Adenosylmethioninamine + Putrescine <=> 5'-Methylthioadenosine + Spermidine (R01920, EC 2.5.1.16). Catalysed by spermidine synthase: SRM (107540991).
4. 5'-Methylthioadenosine => 5-Methylthio-D-ribose. Reaction R01401. No gene is listed for this step.
5. 5-Methylthio-D-ribose => S-Methyl-5-thio-D-ribose 1-phosphate. Reaction R04143. No gene is listed for this step.
- Alternative to steps 4-5: 5'-Methylthioadenosine => S-Methyl-5-thio-D-ribose 1-phosphate. 5'-Methylthioadenosine + Orthophosphate <=> Adenine + S-Methyl-5-thio-D-ribose 1-phosphate (R01402, EC 2.4.2.28). Catalysed by 5'-methylthioadenosine phosphorylase: MTAP (107541203); purine-nucleoside/S-methyl-5'-thioadenosine phosphorylase / adenosine deaminase: 107531356, LACC1 (107531386).
6. S-Methyl-5-thio-D-ribose 1-phosphate <=> S-Methyl-5-thio-D-ribulose 1-phosphate (R04420, EC 5.3.1.23). Catalysed by methylthioribose-1-phosphate isomerase: MRI1 (107541044).
7. S-Methyl-5-thio-D-ribulose 1-phosphate => 2,3-Diketo-5-methylthiopentyl-1-phosphate. S-Methyl-5-thio-D-ribulose 1-phosphate <=> 2,3-Diketo-5-methylthiopentyl-1-phosphate + H2O (R07392, EC 4.2.1.109). Catalysed by methylthioribulose-1-phosphate dehydratase: APIP (107531980).
8. 2,3-Diketo-5-methylthiopentyl-1-phosphate => 2-Hydroxy-3-keto-5-methylthiopentenyl-1-phosphate. Reaction R07393. No gene is listed for this step.
9. 2-Hydroxy-3-keto-5-methylthiopentenyl-1-phosphate => 1,2-Dihydroxy-5-(methylthio)pent-1-en-3-one. Reaction R07394. No gene is listed for this step.
- Alternative to steps 8-9: 2,3-Diketo-5-methylthiopentyl-1-phosphate => 1,2-Dihydroxy-5-(methylthio)pent-1-en-3-one. 2,3-Diketo-5-methylthiopentyl-1-phosphate + H2O <=> 1,2-Dihydroxy-5-(methylthio)pent-1-en-3-one + Orthophosphate (R07395, EC 3.1.3.77). Catalysed by enolase-phosphatase E1: ENOPH1 (107537161).
10. 1,2-Dihydroxy-5-(methylthio)pent-1-en-3-one => 4-Methylthio-2-oxobutanoic acid. 1,2-Dihydroxy-5-(methylthio)pent-1-en-3-one + Oxygen <=> 4-Methylthio-2-oxobutanoic acid + Formate (R07364, EC 1.13.11.54). Catalysed by 1,2-dihydroxy-3-keto-5-methylthiopentene dioxygenase: ADI1 (107526666).
11. 4-Methylthio-2-oxobutanoic acid => L-Methionine. 4-Methylthio-2-oxobutanoic acid + L-Glutamate <=> L-Methionine + 2-Oxoglutarate (R07396, EC 2.6.1.5). Catalysed by tyrosine aminotransferase: TAT (107525537).

[Methionine degradation (module M00035, complete in this genome)]
1. L-Methionine => S-Adenosyl-L-methionine. Reaction R00177 (MAT1A, MAT2A, MAT2B), as in step 1 of module M00034.
2. S-Adenosyl-L-methionine => S-Adenosyl-L-homocysteine. S-Adenosyl-L-methionine + DNA cytosine <=> S-Adenosyl-L-homocysteine + 5-Methylcytosine in DNA (R04858, EC 2.1.1.37). Catalysed by DNA (cytosine-5)-methyltransferase 1: DNMT1 (107533306); DNA (cytosine-5)-methyltransferase 3: DNMT3A (107534125).
3. S-Adenosyl-L-homocysteine => L-Homocysteine. S-Adenosyl-L-homocysteine + H2O <=> Adenosine + L-Homocysteine (R00192, EC 3.13.2.1). Catalysed by adenosylhomocysteinase: AHCY (107527807), AHCYL2 (107537342), AHCYL1 (107545319).
4. L-Serine + L-Homocysteine => L-Cystathionine. L-Serine + L-Homocysteine <=> L-Cystathionine + H2O (R01290, EC 4.2.1.22). Catalysed by cystathionine beta-synthase: CBS (107541251).

[Further reactions]
- L-Cystathionine => L-Homocysteine. L-Cystathionine + H2O <=> L-Homocysteine + Ammonia + Pyruvate (R01286, EC 4.4.1.13). Catalysed by kynurenine---oxoglutarate transaminase / cysteine-S-conjugate beta-lyase / glutamine---phenylpyruvate transaminase: KYAT1 (107524667), KYAT3 (107535764).
- L-Homocysteine => L-Methionine. 5-Methyltetrahydrofolate + L-Homocysteine <=> Tetrahydrofolate + L-Methionine (R00946, EC 2.1.1.13). Catalysed by 5-methyltetrahydrofolate--homocysteine methyltransferase: MTR (107527194).
- L-Cystathionine <=> L-Cysteine. L-Cystathionine + H2O <=> L-Cysteine + Ammonia + 2-Oxobutanoate (R01001, EC 4.4.1.1). Catalysed by cystathionine gamma-lyase: CTH (107540121).
- 4-Methylthio-2-oxobutanoic acid => L-Methionine. L-Methionine + H2O + Oxygen <=> 4-Methylthio-2-oxobutanoic acid + Ammonia + Hydrogen peroxide (R00648, EC 1.4.3.2). Catalysed by L-amino-acid oxidase: IL4I1 (107531789), 107544363.
- S-Adenosyl-L-methionine => S-Adenosyl-L-homocysteine. S-Adenosyl-L-methionine + Glycine <=> S-Adenosyl-L-homocysteine + Sarcosine (R00367, EC 2.1.1.20). Catalysed by glycine N-methyltransferase: GNMT (107536922).
- S-Adenosylmethioninamine => 5'-Methylthioadenosine. S-Adenosylmethioninamine + Spermidine <=> 5'-Methylthioadenosine + Spermine (R02869, EC 2.5.1.22). Catalysed by spermine synthase: SMS (107526796).
- 1,2-Dihydroxy-5-(methylthio)pent-1-en-3-one => 3-(Methylthio)propanoate. 1,2-Dihydroxy-5-(methylthio)pent-1-en-3-one + Oxygen <=> 3-(Methylthio)propanoate + Formate + CO (R07363, EC 1.13.11.53). Catalysed by 1,2-dihydroxy-3-keto-5-methylthiopentene dioxygenase: ADI1.
- L-Homocysteine => L-Methionine. Betaine + L-Homocysteine <=> N,N-Dimethylglycine + L-Methionine (R02821, EC 2.1.1.5). Catalysed by betaine-homocysteine S-methyltransferase: 107535044.
- L-Homocysteine => L-Methionine. S-Methyl-L-methionine + L-Homocysteine <=> 2 L-Methionine (R11063, EC 2.1.1.10). Catalysed by homocysteine S-methyltransferase: BHMT2 (107535086).
- 2-Oxobutanoate <=> (S)-2-Aminobutanoate. (S)-2-Aminobutanoate + 2-Oxoglutarate <=> 2-Oxobutanoate + L-Glutamate (R10991, EC 2.6.1.42). Catalysed by branched-chain amino acid aminotransferase: BCAT1 (107525263), BCAT2 (107531850).
- (S)-2-Aminobutanoate => gamma-L-Glutamyl-L-2-aminobutyrate. ATP + L-Glutamate + (S)-2-Aminobutanoate <=> ADP + Orthophosphate + gamma-L-Glutamyl-L-2-aminobutyrate (R10993, EC 6.3.2.2). Catalysed by glutamate---cysteine ligase catalytic subunit: GCLC (107525816); glutamate---cysteine ligase regulatory subunit: GCLM (107525121).
- gamma-L-Glutamyl-L-2-aminobutyrate => Ophthalmate. ATP + gamma-L-Glutamyl-L-2-aminobutyrate + Glycine <=> ADP + Orthophosphate + Ophthalmate (R10994, EC 6.3.2.3). Catalysed by glutathione synthase: GSS (107537203).
- 2-Oxobutanoate <=> (S)-2-Aminobutanoate. L-Alanine + 2-Oxobutanoate <=> Pyruvate + (S)-2-Aminobutanoate (R10992, EC 2.6.1.44). Catalysed by alanine-glyoxylate transaminase / (R)-3-amino-2-methylpropionate-pyruvate transaminase: AGXT2 (107546352).
- L-Cysteine <=> Pyruvate. L-Cysteine + H2O <=> Hydrogen sulfide + Pyruvate + Ammonia (R00782, EC 4.4.1.1, 4.4.1.13). Catalysed by kynurenine---oxoglutarate transaminase / cysteine-S-conjugate beta-lyase / glutamine---phenylpyruvate transaminase: KYAT1, KYAT3; cystathionine gamma-lyase: CTH.
- L-Cysteine => 3-Sulfino-L-alanine. L-Cysteine + Oxygen <=> 3-Sulfino-L-alanine (R00893, EC 1.13.11.20). Catalysed by cysteine dioxygenase: CDO1 (107546520).
- 3-Sulfino-L-alanine => 3-Sulfinylpyruvate. 3-Sulfino-L-alanine + 2-Oxoglutarate <=> 3-Sulfinylpyruvate + L-Glutamate (R02619, EC 2.6.1.1). Catalysed by aspartate aminotransferase, cytoplasmic: GOT1L1 (107535444), ADRB3 (107536783), GOT1 (107542649); aspartate aminotransferase, mitochondrial: GOT2 (107532258).
- L-Cysteine <=> Mercaptopyruvate. L-Cysteine + 2-Oxoglutarate <=> Mercaptopyruvate + L-Glutamate (R00895, EC 2.6.1.3). Catalysed by cysteine transaminase: CISD1 (107543338).
- Mercaptopyruvate => 3-Mercaptolactate. 3-Mercaptolactate + NAD+ <=> Mercaptopyruvate + NADH + H+ (R03104, EC 1.1.1.27). Catalysed by L-lactate dehydrogenase: LDHB (107525271), LDHAL6B (107527828), 107542200, LDHA (107542201).
- Mercaptopyruvate => Pyruvate. Mercaptopyruvate + Thioredoxin <=> Hydrogen sulfide + Pyruvate + Thioredoxin disulfide (R03105, EC 2.8.1.2). Catalysed by thiosulfate/3-mercaptopyruvate sulfurtransferase: MPST (107545108), TST (107545311).
- L-Cysteine <=> Mercaptopyruvate. L-Cysteine + 2-Oxoglutarate <=> Mercaptopyruvate + Glutamate (R00896, EC 2.6.1.1). Catalysed by aspartate aminotransferase, cytoplasmic: GOT1L1, ADRB3, GOT1; aspartate aminotransferase, mitochondrial: GOT2.
- L-Cysteate <=> 3-Sulfopyruvate. L-Cysteate + 2-Oxoglutarate <=> 3-Sulfopyruvate + L-Glutamate (R02433, EC 2.6.1.1). Catalysed by aspartate aminotransferase, cytoplasmic: GOT1L1, ADRB3, GOT1; aspartate aminotransferase, mitochondrial: GOT2.
- L-Cystine => Thiocysteine. L-Cystine + H2O <=> Pyruvate + Ammonia + Thiocysteine (R02408, EC 4.4.1.1, 4.4.1.13). Catalysed by kynurenine---oxoglutarate transaminase / cysteine-S-conjugate beta-lyase / glutamine---phenylpyruvate transaminase: KYAT1, KYAT3; cystathionine gamma-lyase: CTH.
- L-Serine => Dehydroalanine. L-Serine <=> Dehydroalanine + H2O (R00590, EC 4.3.1.17). Catalysed by L-serine/L-threonine ammonia-lyase: SDSL (107529580), SDS (107529587).
- O-Phospho-L-serine <=> 3-Phosphonooxypyruvate. O-Phospho-L-serine + 2-Oxoglutarate <=> 3-Phosphonooxypyruvate + L-Glutamate (R04173, EC 2.6.1.52). Catalysed by phosphoserine aminotransferase: PSAT1 (107545028).
- 3-Phosphonooxypyruvate <=> 3-Phospho-D-glycerate. 3-Phospho-D-glycerate + NAD+ <=> 3-Phosphonooxypyruvate + NADH + H+ (R01513, EC 1.1.1.95). Catalysed by D-3-phosphoglycerate dehydrogenase / 2-oxoglutarate reductase: PHGDH (107545345).
- (2R)-3-Sulfolactate <=> 3-Sulfopyruvate. (2R)-3-Sulfolactate + NAD+ <=> 3-Sulfopyruvate + NADH + H+ (R07136, EC 1.1.1.37). Catalysed by malate dehydrogenase: MDH1 (107545961); malate dehydrogenase: MDH2 (107526526).

[Modules complete in this genome]
- Methionine degradation (M00035)
- Methionine salvage pathway (M00034)
- Cysteine biosynthesis, homocysteine + serine => cysteine (M00338)
